Coenzyme metabolism > iron-sulfur cluster assembly machinery > mitochondrial ISC system > export machinery > transport protein (ATM)
Citrus clementina, MapMan bin assignment (PLAZA 5.0)

Identifier: 7.11.2.3.1
Parent bin: Coenzyme metabolism > iron-sulfur cluster assembly machinery > mitochondrial ISC system > export machinery

Genes assigned to this bin (1):
- LOC18040406 (ABC transporter B family member 25, mitochondrial)
